Coenzyme A biosynthesis in Glycine soja

Class: Cofactor biosynthesis. Proteins placed by automatic annotation (unreviewed entries).

Sub-pathway: CoA from (R)-pantothenate
Step 1 of 5: pantothenate kinase (EC 2.7.1.33). Genes: D0Y65_045302 (A0A445G476)
  (R)-pantothenate + ATP = (R)-4'-phosphopantothenate + ADP + H(+) [RHEA:16373]
  (R)-4'-phosphopantetheine + H2O = (R)-pantetheine + phosphate [RHEA:68328]
  (R)-4'-phosphopantetheine sulfonate + H2O = (R)-pantetheine sulfonate + phosphate [RHEA:68336]
Step 1 of 5: pantothenate kinase (EC 2.7.1.33). Genes: D0Y65_036717 (A0A445HGD8)
  (R)-pantothenate + ATP = (R)-4'-phosphopantothenate + ADP + H(+) [RHEA:16373]
  (R)-4'-phosphopantetheine + H2O = (R)-pantetheine + phosphate [RHEA:68328]
  (R)-4'-phosphopantetheine sulfonate + H2O = (R)-pantetheine sulfonate + phosphate [RHEA:68336]
  (R)-4'-phosphopantothenate + H2O = (R)-pantothenate + phosphate [RHEA:68332]
Step 1 of 5: pantothenate kinase (EC 2.7.1.33). Genes: D0Y65_045302 (A0A445G466), D0Y65_015051 (A0A445KBF8)
  (R)-pantothenate + ATP = (R)-4'-phosphopantothenate + ADP + H(+) [RHEA:16373]
  (R)-4'-phosphopantetheine sulfonate + H2O = (R)-pantetheine sulfonate + phosphate [RHEA:68336]
  (R)-4'-phosphopantetheine + H2O = (R)-pantetheine + phosphate [RHEA:68328]
Step 1 of 5: pantothenate kinase (EC 2.7.1.33). Genes: D0Y65_015051 (A0A445KBF6)
  (R)-pantothenate + ATP = (R)-4'-phosphopantothenate + ADP + H(+) [RHEA:16373]
  (R)-4'-phosphopantetheine sulfonate + H2O = (R)-pantetheine sulfonate + phosphate [RHEA:68336]
  (R)-4'-phosphopantetheine + H2O = (R)-pantetheine + phosphate [RHEA:68328]
  (R)-4'-phosphopantothenate + H2O = (R)-pantothenate + phosphate [RHEA:68332]
